Phosphatidylethanolamine biosynthesis in Mycolicibacterium pulveris

Class: Phospholipid metabolism. Proteins placed by automatic annotation (unreviewed entries).

Sub-pathway: phosphatidylethanolamine from CDP-diacylglycerol
Step 2 of 2: phosphatidylserine decarboxylase (EC 4.1.1.65). Genes: psd (MPUL_16890, A0A7I7UI72)
  a 1,2-diacyl-sn-glycero-3-phospho-L-serine + H(+) = a 1,2-diacyl-sn-glycero-3-phosphoethanolamine + CO2 [RHEA:20828]
